Solute transport > carrier-mediated transport > CDF superfamily
Salvia bowleyana, MapMan bin assignment (PLAZA 5.0)

Identifier: 24.2.9
Parent bin: Solute transport > carrier-mediated transport
Child terms with annotated genes: Solute transport > carrier-mediated transport > CDF superfamily > CaCA family (25); Solute transport > carrier-mediated transport > CDF superfamily > CDF family (11)

Solute transport > carrier-mediated transport > CDF superfamily > CaCA family (25):
SalBow4G0783, SalBow7G3574, SalBow5G1461, SalBow3G0628, SalBow6G1532, SalBow5G4126, SalBow5G4082, SalBow6G3819, SalBow8G2892, SalBow8G0695, SalBow7G2542, SalBow6G1904, SalBow7G2911, SalBow6G3911, SalBow8G2663, SalBow7G2267, SalBow8G0048, SalBow7G1736, SalBow7G4765, SalBow5G5084, SalBow2G1764, SalBow3G4402, SalBow5G3149, SalBow7G4367, SalBow6G0022

Solute transport > carrier-mediated transport > CDF superfamily > CDF family (11):
SalBow3G3649 SalBow8G4043 SalBow6G5165 SalBow1G4248 SalBow4G0214 SalBow8G2142 SalBow6G0891 SalBow8G1376 SalBow6G0162 SalBow8G5136 SalBow3G3633
